L-proline biosynthesis in Blautia wexlerae

Class: Amino-acid biosynthesis. Proteins placed by automatic annotation (unreviewed entries).

Sub-pathway: L-glutamate 5-semialdehyde from L-glutamate
Step 1 of 2: glutamate 5-kinase (EC 2.7.2.11). Genes: proB (BWLFYP14_02662, A0A173X0X0)
  L-glutamate + ATP = L-glutamyl 5-phosphate + ADP [RHEA:14877]
Step 2 of 2: glutamate-5-semialdehyde dehydrogenase (EC 1.2.1.41). Genes: proA (BWLFYP14_02659, A0A564WVF3)
  L-glutamate 5-semialdehyde + phosphate + NADP(+) = L-glutamyl 5-phosphate + NADPH + H(+) [RHEA:19541]

Sub-pathway: L-proline from L-glutamate 5-semialdehyde
Step 1 of 1: pyrroline-5-carboxylate reductase (EC 1.5.1.2). Genes: proC (BWLFYP14_03161, A0A564WXM1)
  L-proline + NADP(+) = (S)-1-pyrroline-5-carboxylate + NADPH + 2 H(+) [RHEA:14109]
  L-proline + NAD(+) = (S)-1-pyrroline-5-carboxylate + NADH + 2 H(+) [RHEA:14105]
